molybdenum cofactor biosynthesis

Organism: Cucumis sativus
Source: CucumberCyc enzyme list, placed on PMN pathways by enzyme name (computationally predicted pathway/genome database)

Identifier: PWY-6823
Pathway class: Molybdenum-Containing Cofactor Biosynthesis
Linked pathways: molybdopterin -> molybdenum cofactor biosynthesis
Evidence in the reference record: experimental

Summary (from the reference record of this pathway):
General Background The transition element molybdenum (Mo) has been long known as an essential micronutrient across the kingdoms of plants, animals, fungi and bacteria. However, molybdate itself is catalytically inactive and, with the exception of bacterial nitrogenase, needs to be activated through complexation by a special cofactor. There are several molybdenum cofactors, including molybdopterin (MPT), guanylyl molybdenum cofactor (MGD), cytidylyl molybdenum cofactor, or others [PMID 1587808]. The chemical nature and biosynthesis of molybdenum cofactors have been investigated in detail in bacteria [PMID 7836363, 8514783, 8514782, 1587808, 14761975] and plants [PMID 16669776, 16784786, 12147719, 16234918, 9421926]. All of the different cofactors are synthesized from molybdopterin (MPT). The variability of the molybdenum cofactors found in bacteria is achieved by the attachment of GMP, AMP, IMP, or CMP to the phosphate group of MPT. The MPT structure is conserved in all organisms and it has been demonstrated that its biosynthesis is preserved in bacteria and plants alike. It is produced from GTP via cyclic pyranopterin monophosphate (precursor Z) in two steps catalyzed by cyclic pyranopterin monophosphate synthase and molybdopterin synthase [PMID 7890743]. The small subunits of MPT synthases from different organisms (such as the bacterial MoaD protein) contain a double glycine motif at the C terminus. The free carboxylate group of the terminal glycine is activated by an accessory protein (MoeB in bacteria, MOCS3 in humans and Cnx5 in plants) to a carboxy-adenylate form, which is then sulfurylated by a sulfurase, resulting in a thiocarboxylate. Each small subunit in the complex donates the sulfur atom of the thiocarboxylate to cyclic pyranopterin monophosphate, resulting in formation of molybdopterin [PMID 11459846]. The insertion of Mo into molybdopterin, forming the biologically active prosthetic group, is catalyzed in eukaryotes by a multifunctional two-domain protein. The protein first activates molybdopterin to adenylyl-molybdopterin [PMID 15504727, 9341109, 11554796, 12590921, 10823911] and then inserts molybdate into the cofactor in a step that involves AMP cleavage [PMID 16636046, 15504727]. In a somewhat analogous manner, in Escherichia coli the MoeA protein mediates ligation of Mo to molybdopterin while the MogA protein enhances this process in an ATP-dependent manner [PMID 17198377]. The insertion of Mo coincides with the release of copper bound to the molybdopterin dithiolate sulfur [PMID 15306815] which seems to play a more stabilizing role of MPT-AMP than being actively involved in Mo insertion [PMID 16636046]. About This Pathway A difference between the prokaryotic and eukaryotic pathways occurs early in the pathway. In the bacterial pathway, the cysteine desulfurase (IscS) transfers a sulfur atom from L-cysteine directly to the small subunit of the MPT synthase, MoaD. In the eukaryotic pathway the sulfur from L-cysteine is first transferred to a cysteine desulfurylase (NFS1) [PMID 18650437], which transfers it to the sulfurylase domain of MOCS3. The latter transfers the sulfur to the small subunit of the molybdopterin synthase. Other differences between the two pathways are at the enzyme level. Some of the eukaryotic enzymes are fusion proteins with two functional domains, each catalyzing a different step in the pathway, while the bacterial proteins are single domain enzymes and catalyze only a single step.

Reaction steps:
1. S-adenosyl-L-methionine + GTP + a reduced two electron carrier => (8S)-3',8-cyclo-7,8-dihydroguanosine 5'-triphosphate + L-methionine + 5'-deoxyadenosine + an oxidized electron carrier + H+ (EC 4.1.99.22; RXN-8340)
   enzyme: GTP 3',8'-cyclase, encoded by Cucsa.049940, Cucsa.078790
2. (8S)-3',8-cyclo-7,8-dihydroguanosine 5'-triphosphate => cyclic pyranopterin phosphate + diphosphate (EC 4.6.1.17; RXN-17809)
   enzyme: cyclic pyranopterin monophosphate synthase, encoded by Cucsa.078790
3. cyclic pyranopterin phosphate + 2 thiocarboxylated [small subunit of molybdopterin synthase] + H2O => molybdopterin + 2 small subunit of molybdopterin synthase + 3 H+ (EC 2.8.1.12; RXN-8342)
   enzyme: molybdopterin synthase, encoded by Cucsa.237210, Cucsa.086740
   follows step 5
4. a small subunit of molybdopterin synthase + ATP + H+ => a carboxy-adenylated [small subunit of molybdopterin synthase] + diphosphate (EC 2.7.7.80; RXN-11361)
   enzyme: molybdopterin-synthase adenylyltransferase, encoded by Cucsa.046930, Cucsa.042820
5. a carboxy-adenylated [small subunit of molybdopterin synthase] + a [molybdopterin synthase sulfurtransferase]-S-sulfanyl-L-cysteine + a reduced two electron carrier => a thiocarboxylated [small subunit of molybdopterin synthase] + a [molybdopterin synthase sulfurtransferase]-L-cysteine + AMP + an oxidized electron carrier + H+ (EC 2.8.1.11; RXN-12473)
   enzyme: molybdopterin synthase sulfurtransferase, encoded by Cucsa.046930, Cucsa.042820
6. H+ + molybdopterin + ATP => adenylyl-molybdopterin + diphosphate (EC 2.7.7.75; RXN-8344)
   enzyme: molybdopterin adenylyltransferase, encoded by Cucsa.142470
   follows step 3
7. adenylyl-molybdopterin + molybdate + H+ => MoO2-molybdopterin cofactor + AMP + H2O (EC 2.10.1.1; RXN-8348)
   enzyme: molybdopterin molybdotransferase, encoded by Cucsa.142470
8. L-cysteine + an [L-cysteine desulfurase]-L-cysteine <=> L-alanine + an [L-cysteine desulfurase]-S-sulfanyl-L-cysteine (EC 2.8.1.7; RXN0-308)
   enzyme: L-cysteine:[protein cysteine] sulfurtransferase, encoded by Cucsa.086720, Cucsa.100980, Cucsa.103520

Genes (10): Cucsa.049940, Cucsa.078790, Cucsa.237210, Cucsa.086740, Cucsa.046930, Cucsa.042820, Cucsa.142470, Cucsa.086720, Cucsa.100980, Cucsa.103520
